FAM9B: predicted functional interactions
Reactome functional interaction network. Organism: Homo sapiens.

FAM9B has a predicted functional interaction (classifier score) with FAM9A (0.93).